DNA damage response > nucleotide excision repair (NER) > multi-functional TFIIh complex > core module > subunit SSL1
Oryza sativa Kitaake, MapMan bin assignment (PLAZA 5.0)

Identifier: 14.6.3.2.2
Parent bin: DNA damage response > nucleotide excision repair (NER) > multi-functional TFIIh complex > core module

Genes assigned to this bin (1):
- OsKitaake04g192700
